Pathway: Circadian rhythm - fly - Pleurodeles waltl (Iberian ribbed newt)
KEGG pathway pwl04711
Organism: Pleurodeles waltl (Iberian ribbed newt) (Eukaryotes > Animals > Amphibians > Caudata)
The steps and any description are KEGG's general ones. This genome's genes are matched to them by orthology.
Class: Organismal Systems > Environmental adaptation

Interactions and regulation (reference wiring, genes placed by orthology):
Key: -> activation, -| inhibition, => induced expression, =| repressed expression, --- binding, -+- dissociation, ..> indirect effect, -/- lost interaction, ... state change.
CSNK1E phosphorylates PER2
PER2 -> the complex of CSNK1E + PER2
the complex of CSNK1E + PER2 ... the complex of CSNK1E + PER2
the complex of CSNK1E + PER2 ... the complex of CSNK1E + PER2
the complex of CSNK1E + PER2 -| the complex of BMAL1 + CLOCK
the complex of BMAL1 + CLOCK => PER2; HLF
HLF => CLOCK; BMAL1
the complex of LSM12 + ATXN2/ATXN2L -> PER2 (indirect effect)

Genes:
CLOCK (138246387): (RefSeq) circadian locomoter output cycles protein kaput isoform X1 [K02223; EC 2.3.1.48]
BMAL1 (138284602): aryl hydrocarbon receptor nuclear translocator-like protein 1 [K02296]
PER2 (138265772): period circadian protein 2 [K02633]
GSK3B (138248789): (RefSeq) glycogen synthase kinase-3 beta isoform X1 [K03083; EC 2.7.11.26]
CSNK1E (138292621): (RefSeq) casein kinase I isoform X1 [K08960; EC 2.7.11.1]
HLF (138245941): hepatic leukemia factor [K09057]
ATXN2 (138266257): ataxin-2 [K23625]
ATXN2L (138304131): ataxin-2 [K23625]
LSM12 (138299541): protein LSM12 [K23643]
